(R)-pantothenate biosynthesis in Coccidioides immitis RS

Class: Cofactor biosynthesis. Proteins placed by automatic annotation (unreviewed entries).

Sub-pathway: (R)-pantoate from 3-methyl-2-oxobutanoate
Step 1 of 2: 3-methyl-2-oxobutanoate hydroxymethyltransferase (EC 2.1.2.11). Genes: CIMG_01192 (J3KIN0)
  (6R)-5,10-methylene-5,6,7,8-tetrahydrofolate + 3-methyl-2-oxobutanoate + H2O = 2-dehydropantoate + (6S)-5,6,7,8-tetrahydrofolate [RHEA:11824]

Sub-pathway: (R)-pantothenate from (R)-pantoate and beta-alanine
Step 1 of 1: pantoate--beta-alanine ligase (AMP-forming) (EC 6.3.2.1). Genes: CIMG_00675 (J3KHH8)
  (R)-pantoate + beta-alanine + ATP = (R)-pantothenate + AMP + diphosphate + H(+) [RHEA:10912]
